Tetrahydrofolate interconversion in Lampropedia puyangensis

Class: One-carbon metabolism. Proteins placed by automatic annotation (unreviewed entries).

Member: glycine hydroxymethyltransferase (EC 2.1.2.1). Genes: glyA (E9531_08570, A0A4S8F3V1)
  (6R)-5,10-methylene-5,6,7,8-tetrahydrofolate + glycine + H2O = (6S)-5,6,7,8-tetrahydrofolate + L-serine [RHEA:15481]
Member: methylenetetrahydrofolate reductase (NADH) (EC 1.5.1.54); methylenetetrahydrofolate reductase [NAD(P)H] (EC 1.5.1.20). Genes: metF (E9531_07385, A0A4S8F5X8)
  (6S)-5-methyl-5,6,7,8-tetrahydrofolate + NAD(+) = (6R)-5,10-methylene-5,6,7,8-tetrahydrofolate + NADH + H(+) [RHEA:19821]
Member: methylenetetrahydrofolate dehydrogenase (NADP(+)) (EC 1.5.1.5); methenyltetrahydrofolate cyclohydrolase (EC 3.5.4.9). Genes: folD (E9531_15220, A0A4S8EWK4)
  (6R)-5,10-methylene-5,6,7,8-tetrahydrofolate + NADP(+) = (6R)-5,10-methenyltetrahydrofolate + NADPH [RHEA:22812]
  (6R)-5,10-methenyltetrahydrofolate + H2O = (6R)-10-formyltetrahydrofolate + H(+) [RHEA:23700]
